Pathway: Bacterial secretion system - Acidobacterium capsulatum
KEGG pathway aca03070
Organism: Acidobacterium capsulatum (Prokaryotes > Bacteria > Acidobacteriota > Acidobacterium)
Genes are placed on KEGG's reference pathway by orthology. The organism may not use every step.
Class: Environmental Information Processing > Membrane transport

Gram-negative bacteria secrete a wide range of proteins whose functions include biogenesis of organelles, such as pilli and flagella, nutrient acquisition, virulence, and efflux of drugs and other toxins. Six distinct secretion systems have been shown to mediate protein export through the inner and outer membranes of Gram-negative bacteria. These pathways are highly conserved throughout the Gram-negative bacterial species. In Gram-positive bacteria, secreted proteins are commonly translocated across the single membrane by the Sec pathway or the two-arginine (Tat) pathway.

Genes
* ACP_0014: outer membrane efflux protein [K12340]
* ACP_0687: Outer membrane efflux protein family [K12340]
* ACP_1131: outer membrane efflux protein [K12340]
* ACP_1306: Outer membrane efflux protein family [K12340]
* ACP_1406: outer membrane efflux protein [K12340]
* ACP_1416: outer membrane efflux protein [K12340]
* ACP_2505: outer membrane efflux protein [K12340]
* ACP_3451: Outer membrane efflux protein family [K12340]
* ACP_2961: type II/III secretion system protein [K02453]
* ACP_2962: putative secretion protein [K02456]
* ACP_2963: prepilin-type N-terminal cleavage/methylation domain protein [K02456]
* secD (ACP_2141): protein-export membrane protein SecD [K03072]
* secF (ACP_2140): protein-export membrane protein SecF [K03074]
* secE (ACP_2922): preprotein translocase, SecE subunit [K03073]
* secG (ACP_0455): preprotein translocase, SecG subunit [K03075]
* secY (ACP_1431): preprotein translocase, SecY subunit [K03076]
* yajC (ACP_2142): preprotein translocase, YajC subunit [K03210]
* ACP_2117: membrane protein [K03217]
* secA (ACP_2983): preprotein translocase, SecA subunit [K03070; EC 7.4.2.8]
* ftsY (ACP_3413): signal recognition particle-docking protein FtsY [K03110]
* ffh (ACP_3161): signal recognition particle protein [K03106; EC 3.6.5.4]
* tatA (ACP_2093): twin-arginine translocation protein, TatA/E family [K03116]
* ACP_3144: transporter, TatB family [K03117]
* tatC (ACP_3143): Sec-independent protein translocase TatC [K03118]
